# Taurine and hypotaurine metabolism - Anoxybacillus flavithermus
KEGG pathway afl00430
Organism: Anoxybacillus flavithermus (Prokaryotes > Bacteria > Bacilli > Anoxybacillus)
Derived from the reference map by orthology, which does not show that the pathway is active here.
Class: Metabolism > Metabolism of other amino acids

Phosphate acetyltransferase-acetate kinase pathway, acetyl-CoA => acetate (module M00579, complete in this genome):
Step 1: Acetyl-CoA <=> Acetyl phosphate. Acetyl-CoA + Orthophosphate <=> CoA + Acetyl phosphate (R00230, EC 2.3.1.8). Catalysed by phosphate acetyltransferase: pta (Aflv_2760).
Step 2: Acetyl phosphate <=> Acetate. ATP + Acetate <=> ADP + Acetyl phosphate (R00315, EC 2.7.2.1). Catalysed by acetate kinase: ackA (Aflv_0480).

Further reactions:
- L-Glutamate => 2-Oxoglutarate. L-Glutamate + NAD+ + H2O <=> 2-Oxoglutarate + Ammonia + NADH + H+ (R00243, EC 1.4.1.2). Catalysed by glutamate dehydrogenase: gudB (Aflv_1068).
- L-Alanine <=> Pyruvate. L-Alanine + NAD+ + H2O <=> Pyruvate + Ammonia + NADH + H+ (R00396, EC 1.4.1.1). Catalysed by alanine dehydrogenase: ald (Aflv_2789).

Modules complete in this genome:
- Phosphate acetyltransferase-acetate kinase pathway, acetyl-CoA => acetate (M00579)
